L-histidine biosynthesis in Candidatus Methanoplasma termitum

Class: Amino-acid biosynthesis. Proteins placed by automatic annotation (unreviewed entries).

Sub-pathway: L-histidine from 5-phospho-alpha-D-ribose 1-diphosphate
Step 1 of 9: ATP phosphoribosyltransferase (EC 2.4.2.17). Genes: hisG (Mpt1_c02420, A0A0A7LCZ1)
  1-(5-phospho-beta-D-ribosyl)-ATP + diphosphate = 5-phospho-alpha-D-ribose 1-diphosphate + ATP [RHEA:18473]
Step 3 of 9: phosphoribosyl-AMP cyclohydrolase (EC 3.5.4.19); phosphoribosyl-ATP diphosphatase (EC 3.6.1.31). Genes: hisI (Mpt1_c02360, A0A0A7LF73)
  1-(5-phospho-beta-D-ribosyl)-5'-AMP + H2O = 1-(5-phospho-beta-D-ribosyl)-5-[(5-phospho-beta-D-ribosylamino)methylideneamino]imidazole-4-carboxamide [RHEA:20049]
  1-(5-phospho-beta-D-ribosyl)-ATP + H2O = 1-(5-phospho-beta-D-ribosyl)-5'-AMP + diphosphate + H(+) [RHEA:22828]
Step 4 of 9: 1-(5-phosphoribosyl)-5-[(5-phosphoribosylamino)methylideneamino]imidazole-4-carboxamide isomerase (EC 5.3.1.16). Genes: hisF2 (Mpt1_c02390, A0A0A7LAQ2)
  1-(5-phospho-beta-D-ribosyl)-5-[(5-phospho-beta-D-ribosylamino)methylideneamino]imidazole-4-carboxamide = 5-[(5-phospho-1-deoxy-D-ribulos-1-ylimino)methylamino]-1-(5-phospho-beta-D-ribosyl)imidazole-4-carboxamide [RHEA:15469]
Step 5 of 9: imidazole glycerol-phosphate synthase (EC 4.3.2.10). Genes: hisF1 (Mpt1_c02370, A0A0A7LCY8)
  5-[(5-phospho-1-deoxy-D-ribulos-1-ylimino)methylamino]-1-(5-phospho-beta-D-ribosyl)imidazole-4-carboxamide + L-glutamine = D-erythro-1-(imidazol-4-yl)glycerol 3-phosphate + 5-amino-1-(5-phospho-beta-D-ribosyl)imidazole-4-carboxamide + L-glutamate + H(+) [RHEA:24793]
Step 5 of 9: imidazole glycerol-phosphate synthase (EC 4.3.2.10); glutaminase (EC 3.5.1.2). Genes: hisH (Mpt1_c02400, A0A0A7LAI3)
  5-[(5-phospho-1-deoxy-D-ribulos-1-ylimino)methylamino]-1-(5-phospho-beta-D-ribosyl)imidazole-4-carboxamide + L-glutamine = D-erythro-1-(imidazol-4-yl)glycerol 3-phosphate + 5-amino-1-(5-phospho-beta-D-ribosyl)imidazole-4-carboxamide + L-glutamate + H(+) [RHEA:24793]
  L-glutamine + H2O = L-glutamate + NH4(+) [RHEA:15889]
Step 6 of 9: imidazoleglycerol-phosphate dehydratase (EC 4.2.1.19). Genes: hisB (Mpt1_c02380, A0A0A7LAX3)
  D-erythro-1-(imidazol-4-yl)glycerol 3-phosphate = 3-(imidazol-4-yl)-2-oxopropyl phosphate + H2O [RHEA:11040]
Step 7 of 9: histidinol-phosphate transaminase (EC 2.6.1.9). Genes: aspC3 (Mpt1_c02410, A0A0A7LF76)
  L-histidinol phosphate + 2-oxoglutarate = 3-(imidazol-4-yl)-2-oxopropyl phosphate + L-glutamate [RHEA:23744]
Step 9 of 9: histidinol dehydrogenase (EC 1.1.1.23). Genes: hisD (Mpt1_c02110, A0A0A7LF53)
  L-histidinol + 2 NAD(+) + H2O = L-histidine + 2 NADH + 3 H(+) [RHEA:20641]
